Organism: Planococcus rifietoensis. Proteins placed by automatic annotation (unreviewed entries).

Sub-pathway: L-leucine from 3-methyl-2-oxobutanoate
Step 1 of 4: 2-isopropylmalate synthase (EC 2.3.3.13). Genes: leuA (AUC31_09670, A0A0U2N5I2)
  3-methyl-2-oxobutanoate + acetyl-CoA + H2O = (2S)-2-isopropylmalate + CoA + H(+) [RHEA:21524]
Step 2 of 4: 3-isopropylmalate dehydratase (EC 4.2.1.33). Genes: leuC (AUC31_11130, A0A0U2J7D5), leuC (AUC31_09660, A0A0U2PBN5), leuD (AUC31_09655, A0A0U2Q940), leuD (AUC31_11135, A0A0U2XRI9)
  (2R,3S)-3-isopropylmalate = (2S)-2-isopropylmalate [RHEA:32287]
Step 3 of 4: 3-isopropylmalate dehydrogenase (EC 1.1.1.85). Genes: leuB (AUC31_09665, A0A0U2XS76)
  (2R,3S)-3-isopropylmalate + NAD(+) = 4-methyl-2-oxopentanoate + CO2 + NADH [RHEA:32271]
Step 4 of 4: branched-chain-amino-acid transaminase (EC 2.6.1.42). Genes: ilvE (AUC31_09690, A0A0U2YRM7)
  L-isoleucine + 2-oxoglutarate = (S)-3-methyl-2-oxopentanoate + L-glutamate [RHEA:24801]
  L-valine + 2-oxoglutarate = 3-methyl-2-oxobutanoate + L-glutamate [RHEA:24813]
  L-leucine + 2-oxoglutarate = 4-methyl-2-oxopentanoate + L-glutamate [RHEA:18321]
Step 4 of 4: branched-chain-amino-acid transaminase (EC 2.6.1.42). Genes: AUC31_10805 (A0A0U2N5U0)
  L-valine + 2-oxoglutarate = 3-methyl-2-oxobutanoate + L-glutamate [RHEA:24813]
  L-leucine + 2-oxoglutarate = 4-methyl-2-oxopentanoate + L-glutamate [RHEA:18321]
  L-isoleucine + 2-oxoglutarate = (S)-3-methyl-2-oxopentanoate + L-glutamate [RHEA:24801]

Pathway: L-leucine biosynthesis (amino-acid biosynthesis) in Planococcus rifietoensis.
